# Flavobacterium columnare Costa Rica 04-02-TN

Carbohydrate-active enzymes of this genome, by CAZy family (locus or protein name [GenBank protein]).
Taxonomy ID: 996
Lineage: cellular organisms; Bacteria; Pseudomonadati; FCB group; Bacteroidota/Chlorobiota group; Bacteroidota; Flavobacteriia; Flavobacteriales; Flavobacteriaceae; Flavobacterium
Glycoside Hydrolases (GH) in 10 proteins; GlycosylTransferases (GT) in 36 proteins; Polysaccharide Lyases (PL) in 2 proteins; Carbohydrate Esterases (CE) in 2 proteins; Carbohydrate-Binding Modules (CBM) in 4 proteins

GH13 (1): JJC03_02470 [QYS86890.1]
GH19 (1): JJC03_08650 [QYS85335.1]
GH23 (1): JJC03_09495 [QYS85467.1]
GH23+CBM50+CBM50+CBM50+CBM50 (1): JJC03_05135 [QYS87302.1]
GH25 (1): JJC03_00285 [QYS86569.1]
GH73+CBM50 (1): JJC03_08560 [QYS85324.1]
GH163 (1): JJC03_02055 [QYS86825.1]
GH166 (1): JJC03_01390 (fragment) [QYS86731.1]
GH191 (1): JJC03_16750 [QYS86505.1]
GHnc (1): JJC03_05440 [QYS87351.1]
GT2 (19): JJC03_05545 [QYS87367.1]; JJC03_00340 [QYS86574.1]; JJC03_00460 [QYS86594.1]; JJC03_00370 [QYS86580.1]; JJC03_16365 (fragment) [QYS86446.1]; JJC03_08165 [QYS87716.1]; JJC03_00405 (fragment) [QYS86585.1]; JJC03_10995 [QYS85702.1]; JJC03_09455 [QYS85459.1]; JJC03_13855 [QYS86075.1]; JJC03_13840 [QYS86073.1]; JJC03_05775 [QYS87394.1]; JJC03_00365 [QYS86579.1]; JJC03_13865 (fragment) [QYS86077.1]; JJC03_00410 (fragment) [QYS86586.1]; JJC03_16370 [QYS86447.1]; JJC03_11005 [QYS85703.1]; JJC03_12470 [QYS85879.1]; JJC03_02075 [QYS86829.1]
GT4 (6): JJC03_00375 [QYS86581.1]; JJC03_00565 [QYS86609.1]; JJC03_16380 (fragment) [QYS86448.1]; JJC03_00560 (fragment) [QYS86608.1]; JJC03_00350 (fragment) [QYS86576.1]; JJC03_00360 [QYS86578.1]
GT5 (1): JJC03_06630 (fragment) [QYS87821.1]
GT9 (1): JJC03_05820 [QYS87399.1]
GT19 (1): JJC03_02350 (LpxB) [QYS86875.1]
GT51 (3): JJC03_06595 [QYS87820.1]; JJC03_05515 [QYS87363.1]; JJC03_01190 (PbpC) [QYS86708.1]
GT119 (1): JJC03_02255 [QYS86859.1]
GTnc (4): JJC03_05975 [QYS87425.1]; JJC03_12780 [QYS85922.1]; JJC03_05565 [QYS87369.1]; JJC03_13845 [QYS86074.1]
PL8 (2): JJC03_10185 [QYS85579.1]; JJC03_05750 [QYS87390.1]
CE11 (1): JJC03_11225 [QYS85729.1]
CE14 (1): JJC03_16130 (Bshb1) [QYS86409.1]
CBM32+CBM32 (1): JJC03_05830 [QYS87401.1]
CBM50+CBM50+CBM50+CBM50 (1): JJC03_13800 [QYS86066.1]